Polyamine metabolism > polyamine conjugation
Calamus simplicifolius, MapMan bin assignment (PLAZA 5.0)

Identifier: 8.4
Parent bin: Polyamine metabolism
Child terms with annotated genes: Polyamine metabolism > polyamine conjugation > polyamine N-acetyltransferase (NATA) (2)

Polyamine metabolism > polyamine conjugation > polyamine N-acetyltransferase (NATA) (2):
CALSI_Maker00045346, CALSI_Maker00012120
